pAo_NRRL_471 (panAsp-GEM): Pentose-phosphate pathway
Organism: Aspergillus oryzae
15 reactions and 20 genes.

1. Glucose-6-phosphate 1-dehydrogenase (r49), EC 1.1.1.49
   alpha-D-glucose 6-phosphate + NADP(+) → 6-O-phosphono-D-glucono-1,5-lactone + NADPH  (cytoplasm)
   Genes: cluster_2150

2. 6-phosphogluconolactonase (r50), EC 3.1.1.31
   6-O-phosphono-D-glucono-1,5-lactone + H2O → 6-phospho-D-gluconate  (cytoplasm)
   Genes: cluster_3190

3. Phosphogluconate dehydrogenase (decarboxylating) (r51), EC 1.1.1.44
   6-phospho-D-gluconate + NADP(+) → CO2 + NADPH + D-ribulose 5-phosphate  (cytoplasm)
   Genes: cluster_3317 or cluster_4189

4. Ribulose-phosphate 3-epimerase (r53), EC 5.1.3.1
   D-ribulose 5-phosphate ⇌ D-xylulose 5-phosphate  (cytoplasm)
   Genes: cluster_13220

5. Transketolase (r55), EC 2.2.1.1
   D-ribose 5-phosphate + D-xylulose 5-phosphate ⇌ sedoheptulose 7-phosphate + D-glyceraldehyde 3-phosphate  (cytoplasm)
   Genes: cluster_1156 or cluster_4765 or cluster_692

6. Transketolase (r58), EC 2.2.1.1
   D-erythrose 4-phosphate + D-xylulose 5-phosphate ⇌ beta-D-fructofuranose 6-phosphate + D-glyceraldehyde 3-phosphate  (cytoplasm)
   Genes: cluster_1156 or cluster_4765 or cluster_692

7. Transaldolase (r61), EC 2.2.1.2
   sedoheptulose 7-phosphate + D-glyceraldehyde 3-phosphate ⇌ D-erythrose 4-phosphate + beta-D-fructofuranose 6-phosphate  (cytoplasm)
   Genes: cluster_80

8. Fructose-6-phosphate phosphoketolase (r72), EC 4.1.2.22
   beta-D-fructofuranose 6-phosphate + phosphate → acetyl phosphate + D-erythrose 4-phosphate + H2O  (cytoplasm)
   Genes: cluster_325 or cluster_3511

9. Xylulose-5-phosphate phosphoketolase (r62), EC 4.1.2.9
   phosphate + D-xylulose 5-phosphate ⇌ acetyl phosphate + H2O + D-glyceraldehyde 3-phosphate  (cytoplasm)
   Genes: cluster_325

10. Deoxyribose-phosphate aldolase (r64), EC 4.1.2.4
   2-deoxy-D-ribose 5-phosphate ⇌ acetaldehyde + D-glyceraldehyde 3-phosphate  (cytoplasm)
   Genes: cluster_12615 or cluster_3113

11. Ribose 5-phosphate isomerase (r54), EC 5.3.1.6
   D-ribulose 5-phosphate ⇌ D-ribose 5-phosphate  (cytoplasm)
   Genes: cluster_14207

12. Phosphoglucomutase (r69), EC 5.4.2.2
   D-ribose 5-phosphate ⇌ D-ribose 1-phosphate  (cytoplasm)
   Genes: cluster_1939 or cluster_3921 or cluster_4723

13. Phosphopentomutase (r63), EC 5.4.2.7
   2-deoxyribose 1-phosphate → 2-deoxy-D-ribose 5-phosphate  (cytoplasm)

14. Ribokinase (r66), EC 2.7.1.15
   ATP + D-ribose → ADP + D-ribose 5-phosphate  (cytoplasm)
   Genes: cluster_11220 or cluster_12116

15. Gluconokinase (r68), EC 2.7.1.12
   ATP + D-gluconate → ADP + 6-phospho-D-gluconate  (cytoplasm)
   Genes: cluster_11362

Genes: cluster_2150, cluster_3190, cluster_3317, cluster_4189, cluster_13220, cluster_14207, cluster_1156, cluster_4765, cluster_692, cluster_80, cluster_325, cluster_12615, cluster_3113, cluster_11220, cluster_12116, cluster_11362, cluster_1939, cluster_3921, cluster_4723, cluster_3511